One subsystem of AGORA2 Bacillus kwashiorkori SIT6, a genome-scale metabolic model of Bacillus kwashiorkori SIT6, version 2.01: 8 reactions and 8 genes.

reaction | equation | compartment | EC | gene rule | PMID
3-deoxy-D-arabino-heptulosonate 7-phosphate synthetase | D-Erythrose 4-phosphate + Water + Phosphoenolpyruvate -> 2-Dehydro-3-deoxy-D-arabino-heptonate 7-phosphate + hydrogenphosphate | cytosol | 4.1.2.15 | BN1242_RS09530 and unknown genes | -
3-dehydroquinate synthase | 2-Dehydro-3-deoxy-D-arabino-heptonate 7-phosphate -> 3-Dehydroquinate + hydrogenphosphate | cytosol | 4.2.3.4 | BN1242_RS12050 | -
3-dehydroquinate dehydratase, irreversible | 3-Dehydroquinate -> 3-Dehydroshikimate + Water | cytosol | 4.2.1.10 | BN1242_RS11365 | -
shikimate dehydrogenase | 3-Dehydroshikimate + proton + Nicotinamide adenine dinucleotide phosphate - reduced <-> Nicotinamide adenine dinucleotide phosphate + Shikimate | cytosol | 1.1.1.25 | BN1242_RS10810 | -
shikimate kinase | ATP + Shikimate -> ADP + proton + Shikimate 5-phosphate | cytosol | 2.7.1.71 | BN1242_RS11290 | -
3-phosphoshikimate 1-carboxyvinyltransferase | Phosphoenolpyruvate + Shikimate 5-phosphate <-> 5-O-(1-Carboxyvinyl)-3-phosphoshikimate + hydrogenphosphate | cytosol | 2.5.1.19 | BN1242_RS12055 | -
chorismate synthase | 5-O-(1-Carboxyvinyl)-3-phosphoshikimate -> chorismate + hydrogenphosphate | cytosol | 4.2.3.5 | BN1242_RS12045 | -
Phenylacetaldehyde:NAD+ Oxidoreductase Phenylalanine Metabolism Styrene Degradation | Water + Nicotinamide adenine dinucleotide + phenylacetaldehyde -> 2 proton + Nicotinamide adenine dinucleotide - reduced + phenylacetate | cytosol | 1.2.1.5 | BN1242_RS05450 | -

Subsystem: Phenylalanine metabolism